Organism: Lentzea aerocolonigenes. Proteins placed by automatic annotation (unreviewed entries).

Other members. Genes: UK23_13990 (A0A0F0H725)

Pathway: protein glycosylation (protein modification) in Lentzea aerocolonigenes.
